Organism: Chenopodium quinoa
Source: MapMan bin assignment (MapMan store resource 546)

Genes assigned to this bin (3):
- aur62003060-ra
- aur62003062-ra
- aur62007876-ra

MapMan bin: Phytohormone action > brassinosteroid > conjugation and degradation > steroid sulphotransferase
Identifier: 11.3.3.1
Parent bin: Phytohormone action > brassinosteroid > conjugation and degradation
